Organism: Oryza sativa Japonica Group
Source: MapMan bin assignment (MapMan store resource 541)

Genes assigned to this bin (2):
- LOC4340457 (uncharacterized LOC4340457)
- LOC4346012 (uncharacterized LOC4346012)

MapMan bin: Enzyme classification > EC_3 hydrolases > EC_3.5 hydrolase acting on carbon-nitrogen bond, other than peptide bond
Identifier: 50.3.5
Parent bin: Enzyme classification > EC_3 hydrolases
